(R)-mevalonate degradation in Chryseobacterium piscicola

Class: Metabolic intermediate metabolism. Proteins placed by automatic annotation (unreviewed entries).

Sub-pathway: (S)-3-hydroxy-3-methylglutaryl-CoA from (R)-mevalonate
Step 1 of 1: hydroxymethylglutaryl-CoA reductase (EC 1.1.1.88). Genes: B0A70_00960 (A0A2S7KJU5)
  (R)-mevalonate + 2 NAD(+) + CoA = (3S)-3-hydroxy-3-methylglutaryl-CoA + 2 NADH + 2 H(+) [RHEA:14833]
